# RNA processing > organelle machinery > RNA modification > C-to-U RNA editing > PPR-type RNA editing factor activities > RNA editing factor (MEF9)

Organism: Olea europaea
Source: MapMan bin assignment (PLAZA 5.0)

Genes assigned to this bin (1):
- Oeu015523.1

Identifier: 16.11.3.3.4.7
Parent bin: RNA processing > organelle machinery > RNA modification > C-to-U RNA editing > PPR-type RNA editing factor activities
